A KEGG organism pathway
Organism: Brenneria izadpanahii (Prokaryotes > Bacteria > Enterobacteria > Brenneria)
The steps and any description are KEGG's general ones. This genome's genes are matched to them by orthology.

[Interactions and regulation (reference wiring, genes placed by orthology)]
  nifS/HC231_05970 [iscS] activates sseA/HC231_14740 [TST].
  nifS/HC231_05970 [iscS] activates tusA.
  tusA activates tusD.
  tusD activates tusC and tusE.
  tusE activates mnmA by binding.
  moaD binds moeB.
  moaD activates moaE.
  nifS/HC231_05970 [iscS] activates moeB.
  tusB activates tusC.
  nifS/HC231_05970 [iscS] activates thiI.
  thiI binds HC231_22345 [thiF].
  thiS activates HC231_22345 [thiF].

[Genes]
  HC231_05970: IscS subfamily cysteine desulfurase [K04487; EC 2.8.1.7]
  nifS (HC231_11330): cysteine desulfurase NifS [K04487; EC 2.8.1.7]
  sseA (HC231_06020): 3-mercaptopyruvate sulfurtransferase [K01011; EC 2.8.1.1, 2.8.1.2]
  HC231_14740: sulfurtransferase [K01011; EC 2.8.1.1, 2.8.1.2]
  tusA (HC231_22680): sulfurtransferase TusA [K04085; EC 2.8.1.-]
  tusB (HC231_02175): sulfurtransferase complex subunit TusB [K07237]
  tusC (HC231_02170): sulfurtransferase complex subunit TusC [K07236]
  tusD (HC231_02165): sulfurtransferase complex subunit TusD [K07235; EC 2.8.1.-]
  tusE (HC231_13700): sulfurtransferase TusE [K11179; EC 2.8.1.-]
  mnmA (HC231_10060): tRNA 2-thiouridine(34) synthase MnmA [K00566; EC 2.8.1.13]
  moaE (HC231_14180): molybdopterin synthase catalytic subunit MoaE [K03635; EC 2.8.1.12]
  moaA (HC231_14200): GTP 3',8-cyclase MoaA [K03639; EC 4.1.99.22]
  moaD (HC231_14185): molybdopterin synthase sulfur carrier subunit [K03636]
  moeB (HC231_14400): molybdopterin-synthase adenylyltransferase MoeB [K21029; EC 2.7.7.80]
  moaC (HC231_14190): cyclic pyranopterin monophosphate synthase MoaC [K03637; EC 4.6.1.17]
  mog (HC231_03225): molybdopterin adenylyltransferase [K03831; EC 2.7.7.75]
  moaB (HC231_14195): molybdenum cofactor biosynthesis protein B [K03638; EC 2.7.7.75]
  thiI (HC231_17510): tRNA 4-thiouridine(8) synthase ThiI [K03151; EC 2.8.1.4]
  thiS (HC231_22350): sulfur carrier protein ThiS [K03154]
  HC231_22345: HesA/MoeB/ThiF family protein [K03148; EC 2.7.7.73]

The pathway described above: Sulfur relay system - Brenneria izadpanahii
KEGG pathway biz04122
Class: Genetic Information Processing > Folding, sorting and degradation
